Selenocysteinyl-tRNA(Sec) biosynthesis in Paenibacillus oryzisoli

Class: Aminoacyl-tRNA biosynthesis. Proteins placed by automatic annotation (unreviewed entries).

Sub-pathway: L-seryl-tRNA(Sec) from L-serine and tRNA(Sec)
Step 1 of 1: serine--tRNA ligase (EC 6.1.1.11). Genes: serS (A8708_34560, A0A198A0R8)
  tRNA(Sec) + L-serine + ATP = L-seryl-tRNA(Sec) + AMP + diphosphate + H(+) [RHEA:42580]
  tRNA(Ser) + L-serine + ATP = L-seryl-tRNA(Ser) + AMP + diphosphate + H(+) [RHEA:12292]
